A KEGG organism pathway
Organism: Candidatus Blochmanniella camponoti (Prokaryotes > Bacteria > Enterobacteria > Blochmanniella)
The steps and any description are KEGG's general ones. This genome's genes are matched to them by orthology.

## Reactions
* L-Tyrosine <=> 3-(4-Hydroxyphenyl)pyruvate. L-Tyrosine + 2-Oxoglutarate <=> 3-(4-Hydroxyphenyl)pyruvate + L-Glutamate (R00734, EC 2.6.1.9). Catalysed by histidinol-phosphate aminotransferase: hisC (M9394_00670).

This pathway is Tyrosine metabolism - Candidatus Blochmanniella camponoti.
KEGG pathway bhb00350
Class: Metabolism > Amino acid metabolism
